NADH dehydrogenase in Palaeococcus pacificus DY20341

Genome GCF_000725425.1 (Euryarchaeota); 7 of 15 orthologous groups present.

- NuoB, NADH:ubiquinone oxidoreductase 20 kD subunit (chain B) or related Fe-S oxidoreductase (COG0377; EC 7.1.1.2): PAP_RS02380 (WP_048164522.1, 189 aa)
- NuoD, NADH:ubiquinone oxidoreductase 49 kD subunit (chain D) (COG0649; EC 7.1.1.2): PAP_RS02390 (WP_052649038.1, 389 aa)
- NuoC, NADH:ubiquinone oxidoreductase 27 kD subunit (chain C) (COG0852; EC 7.1.1.2): PAP_RS02385 (WP_236627004.1, 182 aa)
- NuoG, NADH dehydrogenase/NADH:ubiquinone oxidoreductase 75 kD subunit (chain G) (COG1034; EC 7.1.1.2): PAP_RS05475 (WP_048165057.1, 478 aa)
- NuoI, Formate hydrogenlyase subunit 6/NADH:ubiquinone oxidoreductase 23 kD subunit (chain I) (COG1143; EC 7.1.1.2): PAP_RS01160 (WP_048164201.1, 190 aa), PAP_RS01230 (WP_048164217.1, 152 aa), PAP_RS02395 (WP_048164524.1, 199 aa)
- NuoF, NADH:ubiquinone oxidoreductase, NADH-binding 51 kD subunit (chain F) (COG1894; EC 7.1.1.2): PAP_RS01510 (WP_048164271.1, 600 aa)
- NuoE, NADH:ubiquinone oxidoreductase 24 kD subunit (chain E) (COG1905; EC 7.1.1.2): PAP_RS01505 (WP_048164270.1, 154 aa)
Not found in this genome: NuoK (COG0713), NuoA (COG0838), NuoJ (COG0839), NuoH (COG1005), NuoN (COG1007), NuoM (COG1008), NuoL (COG1009), NDUFA12 (COG3761)
